One subsystem of Photobacterium_phosphoreum_S19_bc15__testmultiplegenomes.RAST.fbamodel (TheMEMOLab/SalmonMicrobialGenomeAtlas_SMGA), a genome-scale metabolic model of Photobacterium phosphoreum: 7 reactions and 13 genes.
The model file names no subsystems; reactions are grouped by the subsystem or pathway that their identifiers have in BiGG, VMH, KEGG or MetaCyc, so a group may be only a fragment of its pathway.

1. Hydrogen Coenzyme F420 oxidoreductase, EC 1.12.98.1
   Coenzyme F420 + H2 <-> Reduced coenzyme F420  (cytosol_0)
   Genes: Photobacterium_phosphoreum_S19_bc15__testmultiplegenomes.RAST.CDS.165 or Photobacterium_phosphoreum_S19_bc15__testmultiplegenomes.RAST.CDS.1350 or Photobacterium_phosphoreum_S19_bc15__testmultiplegenomes.RAST.CDS.4036

2. ATP:D-fructose-6-phosphate 1-phosphotransferase, EC 2.7.1.11
   ATP + D-fructose-6-phosphate -> ADP + H+ + D-fructose-1,6-bisphosphate  (cytosol_0)
   Genes: Photobacterium_phosphoreum_S19_bc15__testmultiplegenomes.RAST.CDS.529

3. D-Fructose-1,6-bisphosphate 1-phosphohydrolase, EC 3.1.3.11
   H2O + D-fructose-1,6-bisphosphate -> Phosphate + D-fructose-6-phosphate  (cytosol_0)
   Genes: Photobacterium_phosphoreum_S19_bc15__testmultiplegenomes.RAST.CDS.57 or Photobacterium_phosphoreum_S19_bc15__testmultiplegenomes.RAST.CDS.536

4. D fructose 1 6 bisphosphate D glyceraldehyde 3 phosphate lyase glycerone phosphate forming, EC 4.1.2.13
   D-fructose-1,6-bisphosphate <-> Glycerone-phosphate + Glyceraldehyde3-phosphate  (cytosol_0)
   Genes: Photobacterium_phosphoreum_S19_bc15__testmultiplegenomes.RAST.CDS.801 or Photobacterium_phosphoreum_S19_bc15__testmultiplegenomes.RAST.CDS.2040

5. S-(hydroxymethyl)glutathione dehydrogenase, EC 1.-.-.-, 1.1.1.284
   NAD + S-(Hydroxymethyl)glutathione <-> NADH + H+ + S-Formylglutathione  (cytosol_0)
   Genes: Photobacterium_phosphoreum_S19_bc15__testmultiplegenomes.RAST.CDS.1530 or Photobacterium_phosphoreum_S19_bc15__testmultiplegenomes.RAST.CDS.2755

6. S-Formylglutathione hydrolase, EC 3.1.2.12
   H2O + S-Formylglutathione <-> GSH + Formate + H+  (cytosol_0)
   Genes: Photobacterium_phosphoreum_S19_bc15__testmultiplegenomes.RAST.CDS.2756

7. S-(hydroxymethyl)glutathione synthase, EC 4.4.1.22
   GSH + Formaldehyde <-> S-(Hydroxymethyl)glutathione  (cytosol_0)
   Genes: Photobacterium_phosphoreum_S19_bc15__testmultiplegenomes.RAST.CDS.1531 or Photobacterium_phosphoreum_S19_bc15__testmultiplegenomes.RAST.CDS.1533

Subsystem: Methane metabolism